Clusters of the STRING functional association network
Organism: Tilletiaria anomala UBC 951
Each line gives the genes, then the name.

K437DRAFT_251995, K437DRAFT_168789, K437DRAFT_152851, K437DRAFT_285185, K437DRAFT_253505 -> Sphingolipid catabolic process, and Sphingolipid delta-4 desaturase activity
K437DRAFT_75287, K437DRAFT_276951, K437DRAFT_210041, K437DRAFT_229749, K437DRAFT_250382, K437DRAFT_275308, K437DRAFT_263305, K437DRAFT_278822, K437DRAFT_248185, K437DRAFT_256527, K437DRAFT_221440, K437DRAFT_244438 -> Mixed, incl. Lipid glycosylation, and Carboxylesterase, type B
K437DRAFT_75287, K437DRAFT_276951, K437DRAFT_250382, K437DRAFT_275308, K437DRAFT_278822, K437DRAFT_248185 -> Mixed, incl. Carboxylesterase, type B, and Caffeine metabolism
K437DRAFT_210041, K437DRAFT_229749, K437DRAFT_263305, K437DRAFT_256527, K437DRAFT_221440, K437DRAFT_244438 -> Lipid glycosylation, and Utilization of Ketone Bodies
CIA1, K437DRAFT_276465, K437DRAFT_259761, K437DRAFT_228703, K437DRAFT_259954, K437DRAFT_279836, K437DRAFT_260163, K437DRAFT_259526, K437DRAFT_258817, K437DRAFT_190397, K437DRAFT_259584, K437DRAFT_275969, K437DRAFT_249293, K437DRAFT_259283, K437DRAFT_258579, TAH18, CFD1, NBP35, K437DRAFT_275693, K437DRAFT_257596, K437DRAFT_275634, K437DRAFT_226175, K437DRAFT_294972, K437DRAFT_258252, K437DRAFT_256826, K437DRAFT_256812, K437DRAFT_225971, K437DRAFT_156506, K437DRAFT_268187, K437DRAFT_112681, K437DRAFT_256195, K437DRAFT_112611, K437DRAFT_256609, K437DRAFT_278514, K437DRAFT_256528, K437DRAFT_278300, K437DRAFT_235235, K437DRAFT_246460, K437DRAFT_267377, K437DRAFT_255525, K437DRAFT_254320, K437DRAFT_254013, K437DRAFT_186560, K437DRAFT_254886, K437DRAFT_277500, URM1, K437DRAFT_253171, K437DRAFT_70034, K437DRAFT_253119, K437DRAFT_230882, K437DRAFT_253288, K437DRAFT_221308, K437DRAFT_254184, DRE2, K437DRAFT_220294, K437DRAFT_253813, K437DRAFT_219045, K437DRAFT_3752 -> Mixed, incl. Iron-sulfur cluster assembly, and Heme metabolic process
CIA1, K437DRAFT_276465, K437DRAFT_259761, K437DRAFT_228703, K437DRAFT_259954, K437DRAFT_260163, K437DRAFT_259526, K437DRAFT_258817, K437DRAFT_190397, K437DRAFT_275969, K437DRAFT_249293, K437DRAFT_258579, TAH18, CFD1, NBP35, K437DRAFT_257596, K437DRAFT_275634, K437DRAFT_294972, K437DRAFT_258252, K437DRAFT_225971, K437DRAFT_256195, K437DRAFT_112611, K437DRAFT_278514, K437DRAFT_256528, K437DRAFT_278300, K437DRAFT_246460, K437DRAFT_267377, K437DRAFT_255525, K437DRAFT_254320, K437DRAFT_254013, K437DRAFT_254886, URM1, K437DRAFT_253171, K437DRAFT_70034, K437DRAFT_253119, K437DRAFT_230882, K437DRAFT_221308, K437DRAFT_254184, DRE2, K437DRAFT_220294, K437DRAFT_219045 -> Iron-sulfur cluster assembly, and Sulfur relay system
CIA1, K437DRAFT_276465, K437DRAFT_259761, K437DRAFT_228703, K437DRAFT_259954, K437DRAFT_260163, K437DRAFT_190397, K437DRAFT_249293, K437DRAFT_258579, TAH18, CFD1, NBP35, K437DRAFT_275634, K437DRAFT_258252, K437DRAFT_225971, K437DRAFT_256195, K437DRAFT_112611, K437DRAFT_278514, K437DRAFT_256528, K437DRAFT_278300, K437DRAFT_246460, K437DRAFT_267377, K437DRAFT_255525, K437DRAFT_254320, K437DRAFT_254013, K437DRAFT_254886, K437DRAFT_253171, K437DRAFT_230882, K437DRAFT_254184, DRE2, K437DRAFT_220294 -> Iron-sulfur cluster assembly, and Protein maturation by iron-sulfur cluster transfer
CIA1, K437DRAFT_259761, K437DRAFT_228703, K437DRAFT_260163, K437DRAFT_249293, K437DRAFT_258579, TAH18, CFD1, NBP35, K437DRAFT_275634, K437DRAFT_258252, K437DRAFT_225971, K437DRAFT_256195, K437DRAFT_278514, K437DRAFT_256528, K437DRAFT_278300, K437DRAFT_246460, K437DRAFT_267377, K437DRAFT_255525, K437DRAFT_254320, K437DRAFT_254013, K437DRAFT_253171, K437DRAFT_230882, K437DRAFT_254184, DRE2, K437DRAFT_220294 -> Iron-sulfur cluster assembly, and BolA protein
K437DRAFT_259761, K437DRAFT_228703, K437DRAFT_260163, K437DRAFT_249293, K437DRAFT_258579, K437DRAFT_275634, K437DRAFT_258252, K437DRAFT_225971, K437DRAFT_278514, K437DRAFT_256528, K437DRAFT_278300, K437DRAFT_246460, K437DRAFT_254320, K437DRAFT_253171, K437DRAFT_254184, K437DRAFT_220294 -> Mitochondrial iron-sulfur cluster biogenesis, and BolA protein
K437DRAFT_260163, K437DRAFT_275634, K437DRAFT_258252, K437DRAFT_225971, K437DRAFT_278514, K437DRAFT_256528, K437DRAFT_278300, K437DRAFT_246460, K437DRAFT_254320, K437DRAFT_220294 -> Mitochondrial iron-sulfur cluster biogenesis, and Fe-S cluster assembly domain superfamily
K437DRAFT_260163, K437DRAFT_275634, K437DRAFT_256528, K437DRAFT_278300, K437DRAFT_254320 -> Mitochondrial iron-sulfur cluster biogenesis
K437DRAFT_259761, K437DRAFT_228703, K437DRAFT_249293, K437DRAFT_258579, K437DRAFT_253171, K437DRAFT_254184 -> BolA protein, and Glutaredoxin, PICOT-like
CIA1, TAH18, CFD1, NBP35, K437DRAFT_256195, K437DRAFT_267377, K437DRAFT_254013, DRE2 -> Iron-sulfur cluster assembly
K437DRAFT_276465, K437DRAFT_259954, K437DRAFT_190397, K437DRAFT_112611, K437DRAFT_254886 -> Lipoic acid metabolism, and Leak channel activity
K437DRAFT_259526, K437DRAFT_257596, K437DRAFT_294972, K437DRAFT_70034, K437DRAFT_221308, K437DRAFT_219045 -> Prosthetic group metabolic process
K437DRAFT_279836, K437DRAFT_259584, K437DRAFT_259283, K437DRAFT_275693, K437DRAFT_226175, K437DRAFT_256826, K437DRAFT_256812, K437DRAFT_156506, K437DRAFT_268187, K437DRAFT_256609, K437DRAFT_235235, K437DRAFT_186560, K437DRAFT_277500, K437DRAFT_253288, K437DRAFT_253813, K437DRAFT_3752 -> Heme metabolic process, and Serine C-palmitoyltransferase complex
K437DRAFT_259283, K437DRAFT_256812, K437DRAFT_156506, K437DRAFT_268187, K437DRAFT_256609, K437DRAFT_235235, K437DRAFT_186560, K437DRAFT_277500, K437DRAFT_253813, K437DRAFT_3752 -> Heme metabolic process
K437DRAFT_259283, K437DRAFT_256812, K437DRAFT_235235, K437DRAFT_186560, K437DRAFT_3752 -> Siroheme metabolic process, and Protoporphyrinogen IX metabolic process
K437DRAFT_279836, K437DRAFT_259584, K437DRAFT_275693, K437DRAFT_226175, K437DRAFT_256826, K437DRAFT_253288 -> Serine C-palmitoyltransferase complex, and Biotin metabolic process
K437DRAFT_252756, K437DRAFT_216418, ALG13, K437DRAFT_259735, K437DRAFT_259828, K437DRAFT_239754, K437DRAFT_279397, K437DRAFT_239479, K437DRAFT_251862, K437DRAFT_238618, K437DRAFT_258461, K437DRAFT_258451, K437DRAFT_258997, K437DRAFT_227474, K437DRAFT_257561, K437DRAFT_258029, K437DRAFT_258031, K437DRAFT_268238, K437DRAFT_268252, K437DRAFT_256331, K437DRAFT_274428, K437DRAFT_223484, K437DRAFT_273907, K437DRAFT_104127, K437DRAFT_255979, K437DRAFT_256554, K437DRAFT_256156, K437DRAFT_293719, K437DRAFT_255808, K437DRAFT_245846, K437DRAFT_254920, K437DRAFT_245228, K437DRAFT_272218, K437DRAFT_254854, K437DRAFT_261034, K437DRAFT_253412, K437DRAFT_95326, K437DRAFT_232879, K437DRAFT_266731, K437DRAFT_267190, K437DRAFT_254912, K437DRAFT_253383, K437DRAFT_292420, K437DRAFT_216697, K437DRAFT_272876, K437DRAFT_272709, K437DRAFT_174746, K437DRAFT_272188, K437DRAFT_133248 -> GPI anchor metabolic process, and N-Glycan biosynthesis
K437DRAFT_252756, K437DRAFT_259735, K437DRAFT_258461, K437DRAFT_258997, K437DRAFT_227474, K437DRAFT_257561, K437DRAFT_258029, K437DRAFT_258031, K437DRAFT_274428, K437DRAFT_273907, K437DRAFT_104127, K437DRAFT_255979, K437DRAFT_293719, K437DRAFT_245228, K437DRAFT_261034, K437DRAFT_253412, K437DRAFT_95326, K437DRAFT_253383, K437DRAFT_216697, K437DRAFT_272876, K437DRAFT_272188 -> Glycosylphosphatidylinositol (GPI)-anchor biosynthesis
K437DRAFT_252756, K437DRAFT_259735, K437DRAFT_258461, K437DRAFT_258997, K437DRAFT_227474, K437DRAFT_258029, K437DRAFT_258031, K437DRAFT_274428, K437DRAFT_273907, K437DRAFT_255979, K437DRAFT_293719, K437DRAFT_253412, K437DRAFT_272188 -> Glycosylphosphatidylinositol (GPI)-anchor biosynthesis
K437DRAFT_227474, K437DRAFT_258029, K437DRAFT_273907, K437DRAFT_253412, K437DRAFT_272188 -> Caspase complex
K437DRAFT_252756, K437DRAFT_259735, K437DRAFT_258997, K437DRAFT_258031, K437DRAFT_293719 -> Glycolipid mannosyltransferase activity, and Mannose-ethanolamine phosphotransferase activity
K437DRAFT_257561, K437DRAFT_104127, K437DRAFT_245228, K437DRAFT_253383, K437DRAFT_216697 -> Phosphatidylinositol N-acetylglucosaminyltransferase activity, and Synthesis of glycosylphosphatidylinositol (GPI)
K437DRAFT_216418, ALG13, K437DRAFT_259828, K437DRAFT_239754, K437DRAFT_239479, K437DRAFT_251862, K437DRAFT_238618, K437DRAFT_258451, K437DRAFT_268238, K437DRAFT_268252, K437DRAFT_256331, K437DRAFT_223484, K437DRAFT_256554, K437DRAFT_256156, K437DRAFT_255808, K437DRAFT_245846, K437DRAFT_254920, K437DRAFT_272218, K437DRAFT_254854, K437DRAFT_232879, K437DRAFT_266731, K437DRAFT_267190, K437DRAFT_254912, K437DRAFT_174746 -> N-Glycan biosynthesis
K437DRAFT_259828, K437DRAFT_239754, K437DRAFT_251862, K437DRAFT_238618, K437DRAFT_258451, K437DRAFT_268238, K437DRAFT_268252, K437DRAFT_223484, K437DRAFT_256554, K437DRAFT_256156, K437DRAFT_255808, K437DRAFT_245846, K437DRAFT_272218, K437DRAFT_266731, K437DRAFT_174746 -> N-Glycan biosynthesis
K437DRAFT_259828, K437DRAFT_258451, K437DRAFT_256554, K437DRAFT_256156, K437DRAFT_245846 -> Oligosaccharyltransferase complex
K437DRAFT_239754, K437DRAFT_251862, K437DRAFT_238618, K437DRAFT_272218, K437DRAFT_174746 -> Dolichol-linked oligosaccharide biosynthetic process
K437DRAFT_216418, K437DRAFT_239479, K437DRAFT_256331, K437DRAFT_254920, K437DRAFT_232879, K437DRAFT_267190 -> Mixed, incl. Dolichol-phosphate-mannose synthase complex, and Protein mannosylation
K437DRAFT_276764, K437DRAFT_260198, K437DRAFT_75589, K437DRAFT_249430, K437DRAFT_256938, K437DRAFT_294475, K437DRAFT_257307, K437DRAFT_273768, K437DRAFT_255522, K437DRAFT_273611, K437DRAFT_243795, K437DRAFT_243329, K437DRAFT_261253, K437DRAFT_273203, K437DRAFT_253840, K437DRAFT_51723 -> Mixed, incl. Glucosidase II complex, and Seven-hairpin glycosidases
K437DRAFT_260198, K437DRAFT_75589, K437DRAFT_249430, K437DRAFT_257307, K437DRAFT_273768, K437DRAFT_255522, K437DRAFT_273611, K437DRAFT_243795, K437DRAFT_261253, K437DRAFT_273203, K437DRAFT_51723 -> Mixed, incl. Glucosidase II complex, and Seven-hairpin glycosidases
K437DRAFT_260198, K437DRAFT_249430, K437DRAFT_273768, K437DRAFT_255522, K437DRAFT_51723 -> Glucosidase II complex
K437DRAFT_260352, K437DRAFT_259725, K437DRAFT_291839, K437DRAFT_259517, K437DRAFT_259692, K437DRAFT_275543, K437DRAFT_279478, K437DRAFT_250661, K437DRAFT_278839, K437DRAFT_257543, K437DRAFT_144577, K437DRAFT_144908, K437DRAFT_275574, K437DRAFT_290898, K437DRAFT_256662, K437DRAFT_256754, K437DRAFT_285584, K437DRAFT_256412, K437DRAFT_109794, K437DRAFT_246557, K437DRAFT_140271, K437DRAFT_256247, K437DRAFT_256063, K437DRAFT_255399, K437DRAFT_254497, K437DRAFT_215289, K437DRAFT_254192, K437DRAFT_253396, K437DRAFT_219286, K437DRAFT_241722, K437DRAFT_218789, K437DRAFT_221665, K437DRAFT_231194, K437DRAFT_253270, K437DRAFT_254209, K437DRAFT_254078, K437DRAFT_185596, K437DRAFT_186621, K437DRAFT_220925, K437DRAFT_207577, K437DRAFT_242777, K437DRAFT_242570 -> Mixed, incl. Amino sugar biosynthetic process, and Glycogen metabolism
K437DRAFT_260352, K437DRAFT_291839, K437DRAFT_259517, K437DRAFT_259692, K437DRAFT_275543, K437DRAFT_279478, K437DRAFT_250661, K437DRAFT_278839, K437DRAFT_257543, K437DRAFT_144577, K437DRAFT_144908, K437DRAFT_256662, K437DRAFT_256754, K437DRAFT_285584, K437DRAFT_140271, K437DRAFT_256247, K437DRAFT_256063, K437DRAFT_254497, K437DRAFT_254192, K437DRAFT_253396, K437DRAFT_219286, K437DRAFT_241722, K437DRAFT_218789, K437DRAFT_221665, K437DRAFT_231194, K437DRAFT_253270, K437DRAFT_254209, K437DRAFT_254078, K437DRAFT_185596, K437DRAFT_186621, K437DRAFT_220925, K437DRAFT_207577 -> Mixed, incl. Aminoglycan biosynthetic process, and Glycogen metabolism
K437DRAFT_260352, K437DRAFT_291839, K437DRAFT_259517, K437DRAFT_259692, K437DRAFT_250661, K437DRAFT_278839, K437DRAFT_257543, K437DRAFT_144908, K437DRAFT_256754, K437DRAFT_256247, K437DRAFT_256063, K437DRAFT_254497, K437DRAFT_254192, K437DRAFT_253396, K437DRAFT_218789, K437DRAFT_221665, K437DRAFT_253270, K437DRAFT_254209, K437DRAFT_254078, K437DRAFT_220925 -> Mixed, incl. Glycogen metabolism, and Trehalose metabolic process
K437DRAFT_260352, K437DRAFT_259517, K437DRAFT_257543, K437DRAFT_144908, K437DRAFT_256247, K437DRAFT_256063, K437DRAFT_254497, K437DRAFT_254192, K437DRAFT_218789, K437DRAFT_221665, K437DRAFT_253270, K437DRAFT_254209, K437DRAFT_220925 -> Glycogen metabolism, and Trehalose metabolic process
K437DRAFT_260352, K437DRAFT_257543, K437DRAFT_144908, K437DRAFT_256063, K437DRAFT_254192, K437DRAFT_221665 -> Glycogen metabolic process
K437DRAFT_291839, K437DRAFT_259692, K437DRAFT_250661, K437DRAFT_256754, K437DRAFT_253396, K437DRAFT_254078 -> Galactose catabolism, and Protein hexamerization
K437DRAFT_275543, K437DRAFT_144577, K437DRAFT_256662, K437DRAFT_285584, K437DRAFT_140271, K437DRAFT_219286, K437DRAFT_231194, K437DRAFT_185596, K437DRAFT_186621, K437DRAFT_207577 -> Chitin synthase
